A KEGG organism pathway
Organism: Pukyongia salina (Prokaryotes > Bacteria > Bacteroidota > Pukyongia)
The steps and any description are KEGG's general ones. This genome's genes are matched to them by orthology.
Only part of this genome's gene assignments is listed here.

[Reaction sequence 1 (genes listed for only part of it)]
1) L-Methionine => S-Adenosyl-L-methionine. Orthophosphate + Diphosphate + S-Adenosyl-L-methionine <=> ATP + L-Methionine + H2O (R00177, EC 2.5.1.6). Catalysed by S-adenosylmethionine synthetase: C5O00_08290.
2) S-Adenosyl-L-methionine => S-Adenosyl-L-homocysteine. Reaction R04858.
3) S-Adenosyl-L-homocysteine => L-Homocysteine. S-Adenosyl-L-homocysteine + H2O <=> Adenosine + L-Homocysteine (R00192, EC 3.13.2.1). Catalysed by adenosylhomocysteinase: C5O00_06545.
4) L-Serine + L-Homocysteine => L-Cystathionine. L-Serine + L-Homocysteine <=> L-Cystathionine + H2O (R01290, EC 4.2.1.22). Catalysed by cystathionine beta-synthase: C5O00_01525, C5O00_13495.

[Further reactions]
Tetrahydrofolate <=> 5,10-Methylenetetrahydrofolate. 5,10-Methylenetetrahydrofolate + Glycine + H2O <=> Tetrahydrofolate + L-Serine (R00945, EC 2.1.2.1). Catalysed by glycine hydroxymethyltransferase: glyA (C5O00_10595).
L-Cystathionine => L-Cysteine. L-Cystathionine + H2O <=> L-Cysteine + Ammonia + 2-Oxobutanoate (R01001, EC 4.4.1.1). Catalysed by cystathionine gamma-lyase / homocysteine desulfhydrase: C5O00_08315, C5O00_10905.
5-Methyltetrahydrofolate <=> Tetrahydrofolate. 5-Methyltetrahydrofolate + L-Homocysteine <=> Tetrahydrofolate + L-Methionine (R00946, EC 2.1.1.13). Catalysed by 5-methyltetrahydrofolate--homocysteine methyltransferase: C5O00_08335, C5O00_08340.
Tetrahydrofolate <=> 5,10-Methylenetetrahydrofolate. [Protein]-S8-aminomethyldihydrolipoyllysine + Tetrahydrofolate <=> Dihydrolipoylprotein + 5,10-Methylenetetrahydrofolate + Ammonia (R04125, EC 2.1.2.10). Catalysed by glycine cleavage system T protein (aminomethyltransferase): gcvT (C5O00_12250).
5,10-Methylenetetrahydrofolate => 5-Methyltetrahydrofolate. 5-Methyltetrahydrofolate + NAD+ <=> 5,10-Methylenetetrahydrofolate + NADH + H+ (R07168, EC 1.5.1.54). Catalysed by methylenetetrahydrofolate reductase (NADH): metF (C5O00_08345).
5,10-Methenyltetrahydrofolate => Folinic acid. Folinic acid <=> 5,10-Methenyltetrahydrofolate + H2O (R02300, EC 2.1.2.10). Catalysed by glycine cleavage system T protein (aminomethyltransferase): gcvT.
5,10-Methenyltetrahydrofolate <=> 5-Formiminotetrahydrofolate. 5-Formiminotetrahydrofolate + H+ <=> 5,10-Methenyltetrahydrofolate + Ammonia (R02302, EC 4.3.1.4). Catalysed by glutamate formiminotransferase / formiminotetrahydrofolate cyclodeaminase: ftcD (C5O00_10890).
5-Formiminotetrahydrofolate <=> Tetrahydrofolate. 5-Formiminotetrahydrofolate + L-Glutamate <=> Tetrahydrofolate + N-Formimino-L-glutamate (R02287, EC 2.1.2.5). Catalysed by glutamate formiminotransferase / formiminotetrahydrofolate cyclodeaminase: ftcD.
5,10-Methenyltetrahydrofolate => Tetrahydrofolate. 5'-Phosphoribosylglycinamide + 5,10-Methenyltetrahydrofolate + H2O <=> 5'-Phosphoribosyl-N-formylglycinamide + Tetrahydrofolate (R04326, EC 2.1.2.2). Catalysed by phosphoribosylglycinamide formyltransferase 1: C5O00_04865.
Folinic acid => Tetrahydrofolate. Folinic acid + L-Glutamate <=> Tetrahydrofolate + N-Formyl-L-glutamate (R03189, EC 2.1.2.5). Catalysed by glutamate formiminotransferase / formiminotetrahydrofolate cyclodeaminase: ftcD.
10-Formyltetrahydrofolate <=> Tetrahydrofolate. 10-Formyltetrahydrofolate + 5'-Phosphoribosylglycinamide <=> Tetrahydrofolate + 5'-Phosphoribosyl-N-formylglycinamide (R04325, EC 2.1.2.2). Catalysed by phosphoribosylglycinamide formyltransferase 1: C5O00_04865.

[Other genes on the map]
gcvP (C5O00_02550): glycine dehydrogenase (aminomethyl-transferring) [K00281; EC 1.4.4.2]
lpdA (C5O00_11160): dihydrolipoyl dehydrogenase [K00382; EC 1.8.1.4]
lpdA (C5O00_12050): dihydrolipoyl dehydrogenase [K00382; EC 1.8.1.4]
gcvH (C5O00_03550): glycine cleavage system protein H [K02437]

This pathway is One carbon pool by folate - Pukyongia salina.
KEGG pathway aue00670
Class: Metabolism > Metabolism of cofactors and vitamins

[Modules complete in this genome]
Glycine cleavage system (M00621)
